Organism: Lentilactobacillus parafarraginis F0439. Proteins placed by automatic annotation (unreviewed entries).

Sub-pathway: IMP from 5-formamido-1-(5-phospho-D-ribosyl)imidazole-4-carboxamide
Step 1 of 1: IMP cyclohydrolase (EC 3.5.4.10); phosphoribosylaminoimidazolecarboxamide formyltransferase (EC 2.1.2.3). Genes: purH (HMPREF9103_03198, G9ZTW3)
  IMP + H2O = 5-formamido-1-(5-phospho-D-ribosyl)imidazole-4-carboxamide [RHEA:18445]
  (6R)-10-formyltetrahydrofolate + 5-amino-1-(5-phospho-beta-D-ribosyl)imidazole-4-carboxamide = 5-formamido-1-(5-phospho-D-ribosyl)imidazole-4-carboxamide + (6S)-5,6,7,8-tetrahydrofolate [RHEA:22192]

Sub-pathway: N(1)-(5-phospho-D-ribosyl)glycinamide from 5-phospho-alpha-D-ribose 1-diphosphate
Step 1 of 2: amidophosphoribosyltransferase (EC 2.4.2.14). Genes: HMPREF9103_03195 (G9ZTW0)
  5-phospho-beta-D-ribosylamine + L-glutamate + diphosphate = 5-phospho-alpha-D-ribose 1-diphosphate + L-glutamine + H2O [RHEA:14905]
Step 2 of 2: phosphoribosylamine--glycine ligase (EC 6.3.4.13). Genes: purD (HMPREF9103_03199, G9ZTW4)
  5-phospho-beta-D-ribosylamine + glycine + ATP = N(1)-(5-phospho-beta-D-ribosyl)glycinamide + ADP + phosphate + H(+) [RHEA:17453]

Sub-pathway: N(2)-formyl-N(1)-(5-phospho-D-ribosyl)glycinamide from N(1)-(5-phospho-D-ribosyl)glycinamide (10-formyl THF route)
Step 1 of 1: phosphoribosylglycinamide formyltransferase 1 (EC 2.1.2.2). Genes: purN (HMPREF9103_03197, G9ZTW2)
  N(1)-(5-phospho-beta-D-ribosyl)glycinamide + (6R)-10-formyltetrahydrofolate = N(2)-formyl-N(1)-(5-phospho-beta-D-ribosyl)glycinamide + (6S)-5,6,7,8-tetrahydrofolate + H(+) [RHEA:15053]

Sub-pathway: 5-amino-1-(5-phospho-D-ribosyl)imidazole from N(2)-formyl-N(1)-(5-phospho-D-ribosyl)glycinamide
Step 1 of 2: phosphoribosylformylglycinamidine synthase (EC 6.3.5.3). Genes: purS (HMPREF9103_03192, G9ZTV7), purL (HMPREF9103_03194, G9ZTV9)
  N(2)-formyl-N(1)-(5-phospho-beta-D-ribosyl)glycinamide + L-glutamine + ATP + H2O = 2-formamido-N(1)-(5-O-phospho-beta-D-ribosyl)acetamidine + L-glutamate + ADP + phosphate + H(+) [RHEA:17129]
Step 1 of 2: phosphoribosylformylglycinamidine synthase (EC 6.3.5.3); glutaminase (EC 3.5.1.2). Genes: purQ (HMPREF9103_03193, G9ZTV8)
  N(2)-formyl-N(1)-(5-phospho-beta-D-ribosyl)glycinamide + L-glutamine + ATP + H2O = 2-formamido-N(1)-(5-O-phospho-beta-D-ribosyl)acetamidine + L-glutamate + ADP + phosphate + H(+) [RHEA:17129]
  L-glutamine + H2O = L-glutamate + NH4(+) [RHEA:15889]
Step 2 of 2: phosphoribosylformylglycinamidine cyclo-ligase (EC 6.3.3.1). Genes: purM (HMPREF9103_03196, G9ZTW1)
  2-formamido-N(1)-(5-O-phospho-beta-D-ribosyl)acetamidine + ATP = 5-amino-1-(5-phospho-beta-D-ribosyl)imidazole + ADP + phosphate + H(+) [RHEA:23032]

Sub-pathway: 5-amino-1-(5-phospho-D-ribosyl)imidazole-4-carboxylate from 5-amino-1-(5-phospho-D-ribosyl)imidazole (N5-CAIR route)
Step 2 of 2: 5-(carboxyamino)imidazole ribonucleotide mutase (EC 5.4.99.18). Genes: purE (HMPREF9103_03188, G9ZTV3)
  5-carboxyamino-1-(5-phospho-D-ribosyl)imidazole + H(+) = 5-amino-1-(5-phospho-D-ribosyl)imidazole-4-carboxylate [RHEA:13193]

Sub-pathway: 5-amino-1-(5-phospho-D-ribosyl)imidazole-4-carboxamide from 5-amino-1-(5-phospho-D-ribosyl)imidazole-4-carboxylate
Step 1 of 2: phosphoribosylaminoimidazolesuccinocarboxamide synthase (EC 6.3.2.6). Genes: purC (HMPREF9103_03191, G9ZTV6)
  5-amino-1-(5-phospho-D-ribosyl)imidazole-4-carboxylate + L-aspartate + ATP = (2S)-2-[5-amino-1-(5-phospho-beta-D-ribosyl)imidazole-4-carboxamido]succinate + ADP + phosphate + 2 H(+) [RHEA:22628]
Step 2 of 2: adenylosuccinate lyase (EC 4.3.2.2). Genes: HMPREF9103_00640 (G9ZLP2)
  (2S)-2-[5-amino-1-(5-phospho-beta-D-ribosyl)imidazole-4-carboxamido]succinate = 5-amino-1-(5-phospho-beta-D-ribosyl)imidazole-4-carboxamide + fumarate [RHEA:23920]
  N(6)-(1,2-dicarboxyethyl)-AMP = fumarate + AMP [RHEA:16853]

Pathway: IMP biosynthesis via de novo pathway (purine metabolism) in Lentilactobacillus parafarraginis F0439.
